# Glycolysis / Gluconeogenesis - Candidatus Nanosynbacter featherlites
KEGG pathway nft00010
Organism: Candidatus Nanosynbacter featherlites (Prokaryotes > Bacteria > Bacteria incertae sedis > Nanosynbacter)
Derived from the reference map by orthology, which does not show that the pathway is active here.
Only part of this genome's gene assignments is listed here.
Class: Metabolism > Carbohydrate metabolism

[Glycolysis, core module involving three-carbon compounds (module M00002, complete in this genome)]
1) Glycerone phosphate <=> D-Glyceraldehyde 3-phosphate. D-Glyceraldehyde 3-phosphate <=> Glycerone phosphate (R01015, EC 5.3.1.1). Catalysed by triosephosphate isomerase (TIM): FBF37_03020.
2) D-Glyceraldehyde 3-phosphate <=> 3-Phospho-D-glyceroyl phosphate. D-Glyceraldehyde 3-phosphate + Orthophosphate + NAD+ <=> 3-Phospho-D-glyceroyl phosphate + NADH + H+ (R01061, EC 1.2.1.12). Catalysed by glyceraldehyde 3-phosphate dehydrogenase (phosphorylating): gap (FBF37_02545).
3) 3-Phospho-D-glyceroyl phosphate <=> 3-Phospho-D-glycerate. Reaction R01512.
4) 3-Phospho-D-glycerate <=> 2-Phospho-D-glycerate. 2-Phospho-D-glycerate <=> 3-Phospho-D-glycerate (R01518, EC 5.4.2.11). Catalysed by 2,3-bisphosphoglycerate-dependent phosphoglycerate mutase: FBF37_03180.
5) 2-Phospho-D-glycerate <=> Phosphoenolpyruvate. Reaction R00658.
6) Phosphoenolpyruvate => Pyruvate. ATP + Pyruvate <=> ADP + Phosphoenolpyruvate (R00200, EC 2.7.1.40). Catalysed by pyruvate kinase: pyk (FBF37_03030).

[Modules complete in this genome]
- Glycolysis, core module involving three-carbon compounds (M00002)
